EIF3I: predicted functional interactions
Reactome functional interaction network. Organism: Homo sapiens.

- EIF3I has a predicted functional interaction (classifier score) with ABCE1 (0.93), DDX3X (0.92), EIF1 (0.94), EIF1B (0.89), EIF3CL (1.00), EIF5B (0.92), EIF6 (0.94), HUWE1 (0.91), RACK1 (0.92).